One subsystem of ecModel_batch (Yeast-Species-GEMs, ec_Naumovozyma_castellii_GEM), a genome-scale metabolic model of Naumovozyma castellii: 24 reactions and 2 genes.

reaction | equation | compartment | EC | gene rule | PMID
PI 4-P 5-kinase (1-16:0, 2-16:1), nucleus | ATP + 1-phosphatidyl-1D-myo-inositol 4-phosphate (1-16:0, 2-16:1) => ADP + H+ + 1-phosphatidyl-1D-myo-inositol 4,5-bisphosphate (1-16:0, 2-16:1) | nucleus | 2.7.1.68 | MSS4 [G0VBQ0_NAUCC] | -
PI 4-P 5-kinase (1-16:1, 2-16:1), nucleus | ATP + 1-phosphatidyl-1D-myo-inositol 4-phosphate (1-16:1, 2-16:1) => ADP + H+ + 1-phosphatidyl-1D-myo-inositol 4,5-bisphosphate (1-16:1, 2-16:1) | nucleus | 2.7.1.68 | MSS4 [G0VBQ0_NAUCC] | -
PI 4-P 5-kinase (1-18:0, 2-16:1), nucleus | ATP + 1-phosphatidyl-1D-myo-inositol 4-phosphate (1-18:0, 2-16:1) => ADP + H+ + 1-phosphatidyl-1D-myo-inositol 4,5-bisphosphate (1-18:0, 2-16:1) | nucleus | 2.7.1.68 | MSS4 [G0VBQ0_NAUCC] | -
PI 4-P 5-kinase (1-18:1, 2-16:1), nucleus | ATP + 1-phosphatidyl-1D-myo-inositol 4-phosphate (1-18:1, 2-16:1) => ADP + H+ + 1-phosphatidyl-1D-myo-inositol 4,5-bisphosphate (1-18:1, 2-16:1) | nucleus | 2.7.1.68 | MSS4 [G0VBQ0_NAUCC] | -
PI 4-P 5-kinase (1-16:0, 2-18:1), nucleus | ATP + 1-phosphatidyl-1D-myo-inositol 4-phosphate (1-16:0, 2-18:1) => ADP + H+ + 1-phosphatidyl-1D-myo-inositol 4,5-bisphosphate (1-16:0, 2-18:1) | nucleus | 2.7.1.68 | MSS4 [G0VBQ0_NAUCC] | -
PI 4-P 5-kinase (1-16:1, 2-18:1), nucleus | ATP + 1-phosphatidyl-1D-myo-inositol 4-phosphate (1-16:1, 2-18:1) => ADP + H+ + 1-phosphatidyl-1D-myo-inositol 4,5-bisphosphate (1-16:1, 2-18:1) | nucleus | 2.7.1.68 | MSS4 [G0VBQ0_NAUCC] | -
PI 4-P 5-kinase (1-18:0, 2-18:1), nucleus | ATP + 1-phosphatidyl-1D-myo-inositol 4-phosphate (1-18:0, 2-18:1) => ADP + H+ + 1-phosphatidyl-1D-myo-inositol 4,5-bisphosphate (1-18:0, 2-18:1) | nucleus | 2.7.1.68 | MSS4 [G0VBQ0_NAUCC] | -
PI 4-P 5-kinase (1-18:1, 2-18:1), nucleus | ATP + 1-phosphatidyl-1D-myo-inositol 4-phosphate (1-18:1, 2-18:1) => ADP + H+ + 1-phosphatidyl-1D-myo-inositol 4,5-bisphosphate (1-18:1, 2-18:1) | nucleus | 2.7.1.68 | MSS4 [G0VBQ0_NAUCC] | -
PI 4-P 5-kinase (1-16:0, 2-16:1), cell envelope | ATP + 1-phosphatidyl-1D-myo-inositol 4-phosphate (1-16:0, 2-16:1) => H+ + ADP + 1-phosphatidyl-1D-myo-inositol 4,5-bisphosphate (1-16:0, 2-16:1) | cell envelope | 2.7.1.68 | MSS4 [G0VBQ0_NAUCC] | -
PI 4-P 5-kinase (1-16:1, 2-16:1), cell envelope | ATP + 1-phosphatidyl-1D-myo-inositol 4-phosphate (1-16:1, 2-16:1) => H+ + ADP + 1-phosphatidyl-1D-myo-inositol 4,5-bisphosphate (1-16:1, 2-16:1) | cell envelope | 2.7.1.68 | MSS4 [G0VBQ0_NAUCC] | -
PI 4-P 5-kinase (1-18:0, 2-16:1), cell envelope | ATP + 1-phosphatidyl-1D-myo-inositol 4-phosphate (1-18:0, 2-16:1) => H+ + ADP + 1-phosphatidyl-1D-myo-inositol 4,5-bisphosphate (1-18:0, 2-16:1) | cell envelope | 2.7.1.68 | MSS4 [G0VBQ0_NAUCC] | -
PI 4-P 5-kinase (1-18:1, 2-16:1), cell envelope | ATP + 1-phosphatidyl-1D-myo-inositol 4-phosphate (1-18:1, 2-16:1) => H+ + ADP + 1-phosphatidyl-1D-myo-inositol 4,5-bisphosphate (1-18:1, 2-16:1) | cell envelope | 2.7.1.68 | MSS4 [G0VBQ0_NAUCC] | -
PI 4-P 5-kinase (1-16:0, 2-18:1), cell envelope | ATP + 1-phosphatidyl-1D-myo-inositol 4-phosphate (1-16:0, 2-18:1) => H+ + ADP + 1-phosphatidyl-1D-myo-inositol 4,5-bisphosphate (1-16:0, 2-18:1) | cell envelope | 2.7.1.68 | MSS4 [G0VBQ0_NAUCC] | -
PI 4-P 5-kinase (1-16:1, 2-18:1), cell envelope | ATP + 1-phosphatidyl-1D-myo-inositol 4-phosphate (1-16:1, 2-18:1) => H+ + ADP + 1-phosphatidyl-1D-myo-inositol 4,5-bisphosphate (1-16:1, 2-18:1) | cell envelope | 2.7.1.68 | MSS4 [G0VBQ0_NAUCC] | -
PI 4-P 5-kinase (1-18:0, 2-18:1), cell envelope | ATP + 1-phosphatidyl-1D-myo-inositol 4-phosphate (1-18:0, 2-18:1) => H+ + ADP + 1-phosphatidyl-1D-myo-inositol 4,5-bisphosphate (1-18:0, 2-18:1) | cell envelope | 2.7.1.68 | MSS4 [G0VBQ0_NAUCC] | -
PI 4-P 5-kinase (1-18:1, 2-18:1), cell envelope | ATP + 1-phosphatidyl-1D-myo-inositol 4-phosphate (1-18:1, 2-18:1) => H+ + ADP + 1-phosphatidyl-1D-myo-inositol 4,5-bisphosphate (1-18:1, 2-18:1) | cell envelope | 2.7.1.68 | MSS4 [G0VBQ0_NAUCC] | -
PC phospholipase D (1-16:0, 2-16:1), cell envelope (No1) | phosphatidylcholine (1-16:0, 2-16:1) [cell envelope] + H2O [cell envelope] + 0.00029869 prot_G0VAD4 [cytoplasm] => choline [cell envelope] + H+ [cell envelope] + phosphatidate (1-16:0, 2-16:1) [cell envelope] | several | - | SPO14 [G0VAD4_NAUCC] | -
PC phospholipase D (1-16:1, 2-16:1), cell envelope (No1) | H2O [cell envelope] + phosphatidylcholine (1-16:1, 2-16:1) [cell envelope] + 0.00029869 prot_G0VAD4 [cytoplasm] => choline [cell envelope] + H+ [cell envelope] + phosphatidate (1-16:1, 2-16:1) [cell envelope] | several | - | SPO14 [G0VAD4_NAUCC] | -
PC phospholipase D (1-18:0, 2-16:1), cell envelope (No1) | H2O [cell envelope] + phosphatidylcholine (1-18:0, 2-16:1) [cell envelope] + 0.00029869 prot_G0VAD4 [cytoplasm] => choline [cell envelope] + H+ [cell envelope] + phosphatidate (1-18:0, 2-16:1) [cell envelope] | several | - | SPO14 [G0VAD4_NAUCC] | -
PC phospholipase D (1-18:1, 2-16:1), cell envelope (No1) | H2O [cell envelope] + phosphatidylcholine (1-18:1, 2-16:1) [cell envelope] + 0.00029869 prot_G0VAD4 [cytoplasm] => choline [cell envelope] + H+ [cell envelope] + phosphatidate (1-18:1, 2-16:1) [cell envelope] | several | - | SPO14 [G0VAD4_NAUCC] | -
PC phospholipase D (1-16:0, 2-18:1), cell envelope (No1) | H2O [cell envelope] + phosphatidylcholine (1-16:0, 2-18:1) [cell envelope] + 0.00029869 prot_G0VAD4 [cytoplasm] => choline [cell envelope] + H+ [cell envelope] + phosphatidate (1-16:0, 2-18:1) [cell envelope] | several | - | SPO14 [G0VAD4_NAUCC] | -
PC phospholipase D (1-16:1, 2-18:1), cell envelope (No1) | H2O [cell envelope] + phosphatidylcholine (1-16:1, 2-18:1) [cell envelope] + 0.00029869 prot_G0VAD4 [cytoplasm] => choline [cell envelope] + H+ [cell envelope] + phosphatidate (1-16:1, 2-18:1) [cell envelope] | several | - | SPO14 [G0VAD4_NAUCC] | -
PC phospholipase D (1-18:0, 2-18:1), cell envelope (No1) | H2O [cell envelope] + phosphatidylcholine (1-18:0, 2-18:1) [cell envelope] + 0.00029869 prot_G0VAD4 [cytoplasm] => choline [cell envelope] + H+ [cell envelope] + phosphatidate (1-18:0, 2-18:1) [cell envelope] | several | - | SPO14 [G0VAD4_NAUCC] | -
PC phospholipase D (1-18:1, 2-18:1), cell envelope (No1) | H2O [cell envelope] + phosphatidylcholine (1-18:1, 2-18:1) [cell envelope] + 0.00029869 prot_G0VAD4 [cytoplasm] => choline [cell envelope] + H+ [cell envelope] + phosphatidate (1-18:1, 2-18:1) [cell envelope] | several | - | SPO14 [G0VAD4_NAUCC] | -

Genes: MSS4, SPO14

Subsystem: Endocytosis